# Starch and sucrose metabolism - Thermotoga neapolitana
KEGG pathway tna00500
Organism: Thermotoga neapolitana (Prokaryotes > Bacteria > Thermotogota > Thermotoga)
Projected from a reference pathway through KEGG orthologs, so not all of it need apply to this organism.
Class: Metabolism > Carbohydrate metabolism

## Glycogen biosynthesis, glucose-1P => glycogen/starch (module M00854, complete in this genome)
Step 1: D-Glucose 1-phosphate => UDP-glucose. Reaction R00289. No gene is listed for this step.
Step 2: UDP-glucose => Amylose. Reaction R00292. No gene is listed for this step.
Step 3: From the substrate of step 1: D-Glucose 1-phosphate => ADP-glucose. ATP + D-Glucose 1-phosphate <=> Diphosphate + ADP-glucose (R00948, EC 2.7.7.27). Catalysed by glucose-1-phosphate adenylyltransferase: CTN_0446, CTN_0447.
Step 4: ADP-glucose => Amylose. ADP-glucose + Amylose <=> ADP + Amylose (R02421, EC 2.4.1.21). Catalysed by starch synthase: CTN_1681.
Step 5: Amylose <=> Starch (R02110, EC 2.4.1.18). Catalysed by 1,4-alpha-glucan branching enzyme: CTN_1056.

## Further reactions
- Starch => D-Glucose 1-phosphate. Starch + Orthophosphate <=> Amylose + D-Glucose 1-phosphate (R02111, EC 2.4.1.1). Catalysed by glycogen phosphorylase: CTN_1407; pullulanase: CTN_0772.
- D-Glucose => D-Glucose 6-phosphate. ATP + D-Glucose <=> ADP + D-Glucose 6-phosphate (R00299, EC 2.7.1.2). Catalysed by glucokinase: CTN_1024.
- D-Glucose + ADP-glucose => alpha,alpha-Trehalose. ADP-glucose + D-Glucose <=> alpha,alpha-Trehalose + ADP (R08946, EC 2.4.1.245). Catalysed by trehalose synthase: CTN_0277.
- D-Glucose + UDP-glucose => alpha,alpha-Trehalose. UDP-glucose + D-Glucose <=> alpha,alpha-Trehalose + UDP (R11306, EC 2.4.1.245). Catalysed by trehalose synthase: CTN_0277.
- D-Glucose 6-phosphate <=> D-Fructose 6-phosphate (R00771, EC 5.3.1.9). Catalysed by glucose-6-phosphate isomerase: CTN_1206; glucose-6-phosphate isomerase, archaeal: CTN_0373.
- Cellobiose => D-Glucose. Cellobiose + H2O <=> 2 D-Glucose (R00306, EC 3.2.1.21). Catalysed by beta-glucosidase: CTN_0670; beta-glucosidase: CTN_0782.
- Cellobiose => D-Glucose 1-phosphate + D-Glucose. Cellobiose + Orthophosphate <=> D-Glucose 1-phosphate + D-Glucose (R00952, EC 2.4.1.20). Catalysed by cellobiose phosphorylase: CTN_0783.
- 6-Phospho-beta-D-glucosyl-(1,4)-D-glucose => D-Glucose 6-phosphate + D-Glucose. 6-Phospho-beta-D-glucosyl-(1,4)-D-glucose + H2O <=> D-Glucose + D-Glucose 6-phosphate (R00839, EC 3.2.1.86). Catalysed by 6-phospho-beta-glucosidase: CTN_1291.
- Cellulose => Cellodextrin. Cellulose + H2O <=> Cellulose + Cellodextrin (R11307, EC 3.2.1.4). Catalysed by endoglucanase: CTN_1519, CTN_1106.
- Cellodextrin => Cellobiose + D-Glucose. Cellodextrin + (n-2) H2O <=> (n-2) D-Glucose + Cellobiose (R02887, EC 3.2.1.21). Catalysed by beta-glucosidase: CTN_0670; beta-glucosidase: CTN_0782.
- Cellodextrin <=> Cellobiose (R11308, EC 3.2.1.4). Catalysed by endoglucanase: CTN_1519, CTN_1106.
- Starch <=> Dextrin + Maltose (R02112, EC 3.2.1.1, 3.2.1.133). Catalysed by alpha-amylase: CTN_0766, CTN_0737, CTN_0294; cyclomaltodextrinase / maltogenic alpha-amylase / neopullulanase: CTN_0762.
- Cyclomaltodextrin => Maltodextrin. Cyclomaltodextrin + H2O <=> Maltodextrin (R03122, EC 3.2.1.54). Catalysed by cyclomaltodextrinase / maltogenic alpha-amylase / neopullulanase: CTN_0762.
- Maltodextrin => Maltose. Maltodextrin + H2O <=> Maltose (R11262, EC 3.2.1.1, 3.2.1.133). Catalysed by alpha-amylase: CTN_0766, CTN_0737, CTN_0294; cyclomaltodextrinase / maltogenic alpha-amylase / neopullulanase: CTN_0762.
- Sucrose => D-Glucose + D-Fructose. Sucrose + H2O <=> D-Fructose + D-Glucose (R00801, EC 3.2.1.26). Catalysed by beta-fructofuranosidase: CTN_1079.
- D-Fructose => D-Fructose 6-phosphate. ATP + D-Fructose <=> ADP + D-Fructose 6-phosphate (R00760, EC 2.7.1.4). Catalysed by fructokinase: CTN_0387.
- Sucrose 6-phosphate => D-Fructose + D-Glucose 6-phosphate. Sucrose 6-phosphate + H2O <=> D-Fructose + D-Glucose 6-phosphate (R03921, EC 3.2.1.26). Catalysed by beta-fructofuranosidase: CTN_1079.
- beta-D-Glucoside => D-Glucose. beta-D-Glucoside + H2O <=> D-Glucose + ROH (R03527, EC 3.2.1.21). Catalysed by beta-glucosidase: CTN_0670; beta-glucosidase: CTN_0782.

## Modules complete in this genome
- Glycogen biosynthesis, glucose-1P => glycogen/starch (M00854)
